AGORA2 Lysinibacillus sphaericus OT4b49: Reactions with no subsystem
Organism: Lysinibacillus sphaericus OT4b49
1 reaction.

1. bio1
   0.0030965 10-Formyltetrahydrofolate + 0.0030965 2-Demethylmenaquinone 8 + 0.0030965 5-Methyltetrahydrofolate + 0.0030965 acyl carrier protein + 0.025011 Peptidoglycan polymer (n subunits) + 0.0030965 Adenosylcobalamin + 0.42793 L-alanine + 0.0030965 S-Adenosyl-L-methionine + 0.2467 L-arginine + 0.20083 L-asparagine + 0.20083 L-aspartate + 40.1102 ATP + 0.0030965 calcium(2+) + 0.0030965 Chloride + 0.010648 cardiolipin (tetraoctadecanoyl, n-C18:0) + 0.010648 cardiolipin (14-methyl-hexadecanoyl, anteiso-C17) + 0.010648 cardiolipin (15-methyl-hexadecanoyl, iso-C17) + 0.0030965 CoA + 0.0030965 Co2+ + 0.084104 CTP + 0.0030965 Cu2+ + 0.076147 L-cysteine + 0.020089 dATP + 0.011957 dCTP + 0.011957 dGTP + DNA replication + 0.020089 dTTP + 0.0030965 FAD + 0.0030965 Fe2+ + 0.0030965 Fe3+ + 0.21909 L-glutamine + 0.21909 L-glutamate + 0.50987 Glycine + 0.001806 glycerol teichoic acid (n=45), linked, unsubstituted + 0.001806 glycerol teichoic acid (n=45), linked, D-ala substituted + 0.001806 glycerol teichoic acid (n=45), linked, glucose substituted + 0.0030965 Reduced glutathione + 0.13541 GTP + 35.5403 H2O + 0.079264 L-histidine + 0.2418 L-isoleucine + 0.0030965 potassium + 0.37539 L-leucine + 0.28544 L-lysine + 0.1278 L-methionine + 0.0030965 magnesium + 0.0030965 Mn2+ + 0.0030965 Menaquinone 8 + 0.0030965 NAD+ + 0.0030965 NADP+ + 0.010648 phosphatidylethanolamine (dioctadecanoyl, n-C18:0) + 0.010648 Phosphatidylethanolamine (14-methyl-hexadecanoyl, anteiso-C17) + 0.010648 Phosphatidylethanolamine (15-methyl-hexadecanoyl, iso-C17) + 0.010648 Phosphatidylglycerol (dioctadecanoyl, n-C18:0) + 0.010648 Phosphatidylglycerol (14-methyl-hexadecanoyl, anteiso-C17) + 0.010648 Phosphatidylglycerol (15-methyl-hexadecanoyl, iso-C17) + 0.15452 L-phenylalanine + 0.0030965 Protoheme + 0.18435 L-proline + Protein biosynthesis + 0.0030965 Putrescine + 0.0030965 Pyridoxal 5-phosphate + 0.0030965 Ubiquinone-8 + 0.0030965 Riboflavin + RNA transcription + 0.17946 L-serine + 0.0030965 Siroheme + 0.0030965 sulfate + 0.0030965 Spermidine + 0.001885 minor teichoic acid (acetylgalactosamine glucose phosphate, n=30) + 0.0030965 5,6,7,8-Tetrahydrofolate + 0.0030965 Thiamine diphosphate + 0.21107 L-threonine + 0.047202 L-tryptophan + 0.12068 L-tyrosine + 0.025011 Undecaprenyl diphosphate + 0.090832 UTP + 0.35223 L-valine + 0.0030965 Zinc -> 0.025011 Peptidoglycan polymer (n-1 subunits) + 40 ADP + 0.0030965 apoprotein + Produced biomass + 0.0030965 Cobinamide + 0.0030965 5,6-Dimethylbenzimidazole + 40 H+ + 39.9969 phosphate + 0.48461 Diphosphate  (cytoplasm)